EMBL GEMs Dyadobacter crusticola DSM 16708: Glycerophospholipid metabolism
Organism: Dyadobacter crusticola DSM 16708
105 reactions and 19 genes.
The model file names no subsystems; reactions are grouped by the subsystem or pathway that their identifiers have in BiGG, VMH, KEGG or MetaCyc, so a group may be only a fragment of its pathway.

1. 2-acyl-glycerophospho-glycerol acyltransferase (n-C12:0) (2AGPGAT120)
   2-Acyl-sn-glycero-3-phosphoglycerol (n-C12:0) + ATP + Dodecanoate (n-C12:0) → AMP + Phosphatidylglycerol (didodecanoyl, n-C12:0) + Diphosphate  (cytosol)

2. 2-acyl-glycerophospho-glycerol acyltransferase (n-C14:1) (2AGPGAT141)
   2-Acyl-sn-glycero-3-phosphoglycerol (n-C14:1) + ATP + Tetradecenoate (n-C14:1) → AMP + Phosphatidylglycerol (ditetradec-7-enoyl, n-C14:1) + Diphosphate  (cytosol)

3. 2-acyl-glycerophospho-glycerol acyltransferase (n-C16:1) (2AGPGAT161)
   2-Acyl-sn-glycero-3-phosphoglycerol (n-C16:1) + ATP + Hexadecenoate (n-C16:1) → AMP + Phosphatidylglycerol (dihexadec-9-enoyl, n-C16:1) + Diphosphate  (cytosol)

4. 2-acyl-glycerophospho-glycerol acyltransferase (n-C18:0) (2AGPGAT180)
   2-Acyl-sn-glycero-3-phosphoglycerol (n-C18:0) + ATP + Octadecanoate (n-C18:0) → AMP + Phosphatidylglycerol (dioctadecanoyl, n-C18:0) + Diphosphate  (cytosol)

5. 2-acyl-glycerophospho-glycerol acyltransferase (n-C18:1) (2AGPGAT181)
   2-Acyl-sn-glycero-3-phosphoglycerol (n-C18:1) + ATP + Octadecenoate (n-C18:1) → AMP + Phosphatidylglycerol (dioctadec-11-enoyl, n-C18:1) + Diphosphate  (cytosol)

6. Acyl-(acyl carrier protein):phosphate acyltransferase (C12:0) (ACPPAT120)
   Dodecanoyl-ACP (n-C12:0ACP) + H+ + Phosphate → Acyl carrier protein + Dodecanoly-phosphate (n-C12:0)  (cytosol)
   Genes: WP_031528862.1

7. Acyl-phosphate:glycerol-3-phosphate acyltransferase (C12:0) (APG3PAT120)
   Dodecanoly-phosphate (n-C12:0) + Glycerol 3-phosphate → 1-dodecanoyl-sn-glycerol 3-phosphate + H+ + Phosphate  (cytosol)
   Genes: WP_031529581.1

8. 1-tetradecanoyl-sn-glycerol 3-phosphate O-acyltransferase (n-C12:0) (AGPAT120), EC 2.3.1.51
   1-dodecanoyl-sn-glycerol 3-phosphate + Dodecanoyl-ACP (n-C12:0ACP) → Acyl carrier protein + 1,2-didodecanoyl-sn-glycerol 3-phosphate  (cytosol)
   Genes: WP_031530100.1

9. CDP-diacylglycerol synthetase (n-C12:0) (DASYN120), EC 2.7.7.41
   CTP + H+ + 1,2-didodecanoyl-sn-glycerol 3-phosphate → CDP-1,2-didodecanoylglycerol + Diphosphate  (cytosol)
   Genes: WP_031528718.1

10. Phosphatidylserine syntase (n-C12:0) (PSSA120), EC 2.7.8.8
   CDP-1,2-didodecanoylglycerol + L-Serine → CMP + H+ + Phosphatidylserine (didodecanoyl, n-C12:0)  (cytosol)
   Genes: WP_031525619.1

11. Phosphatidylserine decarboxylase (n-C12:0) (PSD120), EC 4.1.1.65
   H+ + Phosphatidylserine (didodecanoyl, n-C12:0) → CO2 + Phosphatidylethanolamine (didodecanoyl, n-C12:0)  (cytosol)
   Genes: WP_031528526.1

12. Phosphatidate phosphatase (n-C12:0) (PAPA120)
   H2O + 1,2-didodecanoyl-sn-glycerol 3-phosphate → 1,2-Diacyl-sn-glycerol (didodecanoyl, n-C12:0) + Phosphate  (cytosol)

13. Diacylglycerol kinase (n-C12:0) (DAGK120)
   1,2-Diacyl-sn-glycerol (didodecanoyl, n-C12:0) + ATP → ADP + H+ + 1,2-didodecanoyl-sn-glycerol 3-phosphate  (cytosol)
   Genes: WP_031525905.1

14. Acyl-(acyl carrier protein):phosphate acyltransferase (C14:0) (ACPPAT140)
   H+ + Myristoyl-ACP (n-C14:0ACP) + Phosphate → Acyl carrier protein + Tetradecanoyl-phosphate (n-C14:0)  (cytosol)
   Genes: WP_031528862.1

15. Acyl-phosphate:glycerol-3-phosphate acyltransferase (C14:0) (APG3PAT140)
   Glycerol 3-phosphate + Tetradecanoyl-phosphate (n-C14:0) → 1-tetradecanoyl-sn-glycerol 3-phosphate + H+ + Phosphate  (cytosol)
   Genes: WP_031529581.1

16. 1-tetradecanoyl-sn-glycerol 3-phosphate O-acyltransferase (n-C14:0) (AGPAT140), EC 2.3.1.51
   1-tetradecanoyl-sn-glycerol 3-phosphate + Myristoyl-ACP (n-C14:0ACP) → Acyl carrier protein + 1,2-ditetradecanoyl-sn-glycerol 3-phosphate  (cytosol)
   Genes: WP_031530100.1

17. CDP-diacylglycerol synthetase (n-C14:0) (DASYN140), EC 2.7.7.41
   CTP + H+ + 1,2-ditetradecanoyl-sn-glycerol 3-phosphate → CDP-1,2-ditetradecanoylglycerol + Diphosphate  (cytosol)
   Genes: WP_031528718.1

18. Phosphatidylglycerol synthase (n-C14:0) (PGSA140)
   CDP-1,2-ditetradecanoylglycerol + Glycerol 3-phosphate → CMP + H+ + Phosphatidylglycerophosphate (ditetradecanoyl, n-C14:0)  (cytosol)

19. Phosphatidylglycerol phosphate phosphatase (n-C14:0) (PGPP140)
   H2O + Phosphatidylglycerophosphate (ditetradecanoyl, n-C14:0) → Phosphatidylglycerol (ditetradecanoyl, n-C14:0) + Phosphate  (cytosol)

20. Phosphatidylserine syntase (n-C14:0) (PSSA140)
   CDP-1,2-ditetradecanoylglycerol + L-Serine → CMP + H+ + Phosphatidylserine (ditetradecanoyl, n-C14:0)  (cytosol)
   Genes: WP_031525619.1

21. Phosphatidylserine decarboxylase (n-C14:0) (PSD140)
   H+ + Phosphatidylserine (ditetradecanoyl, n-C14:0) → CO2 + Phosphatidylethanolamine (ditetradecanoyl, n-C14:0)  (cytosol)
   Genes: WP_031528526.1

22. Phosphatidate phosphatase (n-C14:0) (PAPA140)
   H2O + 1,2-ditetradecanoyl-sn-glycerol 3-phosphate → 1,2-Diacyl-sn-glycerol (ditetradecanoyl, n-C14:0) + Phosphate  (cytosol)

23. Diacylglycerol kinase (n-C14:0) (DAGK140)
   1,2-Diacyl-sn-glycerol (ditetradecanoyl, n-C14:0) + ATP → ADP + H+ + 1,2-ditetradecanoyl-sn-glycerol 3-phosphate  (cytosol)
   Genes: WP_031525905.1

24. Acyl-(acyl carrier protein):phosphate acyltransferase (C14:1) (ACPPAT141)
   H+ + Phosphate + Cis-tetradec-7-enoyl-[acyl-carrier protein] (n-C14:1) → Acyl carrier protein + Tetradecanoyl-phosphate (n-C14:1)  (cytosol)
   Genes: WP_031528862.1

25. Acyl-phosphate:glycerol-3-phosphate acyltransferase (C14:1) (APG3PAT141)
   Glycerol 3-phosphate + Tetradecanoyl-phosphate (n-C14:1) → 1-tetradec-7-enoyl-sn-glycerol 3-phosphate + H+ + Phosphate  (cytosol)
   Genes: WP_031529581.1

26. 1-tetradec-7-enoyl-sn-glycerol 3-phosphate O-acyltransferase (n-C14:1) (AGPAT141), EC 2.3.1.51
   1-tetradec-7-enoyl-sn-glycerol 3-phosphate + Cis-tetradec-7-enoyl-[acyl-carrier protein] (n-C14:1) → Acyl carrier protein + 1,2-ditetradec-7-enoyl-sn-glycerol 3-phosphate  (cytosol)
   Genes: WP_031530100.1

27. CDP-diacylglycerol synthetase (n-C14:1) (DASYN141), EC 2.7.7.41
   CTP + H+ + 1,2-ditetradec-7-enoyl-sn-glycerol 3-phosphate → CDP-1,2-ditetradec-7-enoylglycerol + Diphosphate  (cytosol)

28. Phosphatidylserine syntase (n-C14:1) (PSSA141)
   CDP-1,2-ditetradec-7-enoylglycerol + L-Serine → CMP + H+ + Phosphatidylserine (ditetradec-7-enoyl, n-C14:1)  (cytosol)
   Genes: WP_031525619.1

29. Phosphatidylserine decarboxylase (n-C14:1) (PSD141)
   H+ + Phosphatidylserine (ditetradec-7-enoyl, n-C14:1) → CO2 + Phosphatidylethanolamine (ditetradec-7-enoyl, n-C14:1)  (cytosol)
   Genes: WP_031528526.1

30. Acyl-(acyl carrier protein):phosphate acyltransferase (C16:0) (ACPPAT160)
   H+ + Palmitoyl-ACP (n-C16:0ACP) + Phosphate → Acyl carrier protein + Hexadecanoyl-phosphate (n-C16:0)  (cytosol)
   Genes: WP_031528862.1

31. Acyl-phosphate:glycerol-3-phosphate acyltransferase (C16:0) (APG3PAT160)
   Glycerol 3-phosphate + Hexadecanoyl-phosphate (n-C16:0) → 1-hexadecanoyl-sn-glycerol 3-phosphate + H+ + Phosphate  (cytosol)
   Genes: WP_031529581.1

32. 1-hexadecanoyl-sn-glycerol 3-phosphate O-acyltransferase (n-C16:0) (AGPAT160), EC 2.3.1.51
   1-hexadecanoyl-sn-glycerol 3-phosphate + Palmitoyl-ACP (n-C16:0ACP) → Acyl carrier protein + 1,2-dihexadecanoyl-sn-glycerol 3-phosphate  (cytosol)
   Genes: WP_031530100.1

33. CDP-diacylglycerol synthetase (n-C16:0) (DASYN160), EC 2.7.7.41
   CTP + H+ + 1,2-dihexadecanoyl-sn-glycerol 3-phosphate → CDP-1,2-dihexadecanoylglycerol + Diphosphate  (cytosol)
   Genes: WP_031528718.1

34. CDPPT160
   CDP-1,2-dihexadecanoylglycerol + Myo-Inositol → CMP + H+ + Phosphatidyl 1D myo inositol  (cytosol)

35. Phosphatidylglycerol synthase (n-C16:0) (PGSA160), EC 2.7.8.5
   CDP-1,2-dihexadecanoylglycerol + Glycerol 3-phosphate → CMP + H+ + Phosphatidylglycerophosphate (dihexadecanoyl, n-C16:0)  (cytosol)
   Genes: WP_031526690.1

36. Phosphatidylglycerol phosphate phosphatase (n-C16:0) (PGPP160), EC 3.1.3.27
   H2O + Phosphatidylglycerophosphate (dihexadecanoyl, n-C16:0) → Phosphatidylglycerol (dihexadecanoyl, n-C16:0) + Phosphate  (cytosol)

37. Phosphatidylserine syntase (n-C16:0) (PSSA160), EC 2.7.8.8
   CDP-1,2-dihexadecanoylglycerol + L-Serine → CMP + H+ + Phosphatidylserine (dihexadecanoyl, n-C16:0)  (cytosol)
   Genes: WP_031525619.1

38. Phosphatidylserine decarboxylase (n-C16:0) (PSD160), EC 4.1.1.65
   H+ + Phosphatidylserine (dihexadecanoyl, n-C16:0) → CO2 + Phosphatidylethanolamine (dihexadecanoyl, n-C16:0)  (cytosol)
   Genes: WP_031528526.1

39. Phosphatidate phosphatase (n-C16:0) (PAPA160), EC 3.1.3.4
   H2O + 1,2-dihexadecanoyl-sn-glycerol 3-phosphate → 1,2-Diacyl-sn-glycerol (dihexadecanoyl, n-C16:0) + Phosphate  (cytosol)
   Genes: WP_031528046.1

40. Diacylglycerol kinase (n-C16:0) (DAGK160), EC 2.7.1.107
   1,2-Diacyl-sn-glycerol (dihexadecanoyl, n-C16:0) + ATP → ADP + H+ + 1,2-dihexadecanoyl-sn-glycerol 3-phosphate  (cytosol)
   Genes: WP_031525905.1

41. Acyl-(acyl carrier protein):phosphate acyltransferase (C16:1) (ACPPAT161)
   H+ + Cis-hexadec-9-enoyl-[acyl-carrier protein] (n-C16:1) + Phosphate → Acyl carrier protein + Hexadecanoyl-phosphate (n-C16:1)  (cytosol)
   Genes: WP_031528862.1

42. Acyl-phosphate:glycerol-3-phosphate acyltransferase (C16:1) (APG3PAT161)
   Glycerol 3-phosphate + Hexadecanoyl-phosphate (n-C16:1) → 1-hexadec-9-enoyl-sn-glycerol 3-phosphate + H+ + Phosphate  (cytosol)
   Genes: WP_031529581.1

43. 1-hexadec-7-enoyl-sn-glycerol 3-phosphate O-acyltransferase (n-C16:1) (AGPAT161), EC 2.3.1.51
   1-hexadec-9-enoyl-sn-glycerol 3-phosphate + Cis-hexadec-9-enoyl-[acyl-carrier protein] (n-C16:1) → Acyl carrier protein + 1,2-dihexadec-9-enoyl-sn-glycerol 3-phosphate  (cytosol)
   Genes: WP_031530100.1

44. CDP-diacylglycerol synthetase (n-C16:1) (DASYN161), EC 2.7.7.41
   CTP + H+ + 1,2-dihexadec-9-enoyl-sn-glycerol 3-phosphate → CDP-1,2-dihexadec-9-enoylglycerol + Diphosphate  (cytosol)
   Genes: WP_031528718.1

45. Phosphatidylserine syntase (n-C16:1) (PSSA161), EC 2.7.8.8
   CDP-1,2-dihexadec-9-enoylglycerol + L-Serine → CMP + H+ + Phosphatidylserine (dihexadec-9-enoyl, n-C16:1)  (cytosol)
   Genes: WP_031525619.1

46. Phosphatidylserine decarboxylase (n-C16:1) (PSD161), EC 4.1.1.65
   H+ + Phosphatidylserine (dihexadec-9-enoyl, n-C16:1) → CO2 + Phosphatidylethanolamine (dihexadec-9enoyl, n-C16:1)  (cytosol)
   Genes: WP_031528526.1

47. Phosphatidate phosphatase (n-C16:1) (PAPA161)
   H2O + 1,2-dihexadec-9-enoyl-sn-glycerol 3-phosphate → 1,2-Diacyl-sn-glycerol (dihexadec-9-enoyl, n-C16:1) + Phosphate  (cytosol)

48. Diacylglycerol kinase (n-C16:1) (DAGK161)
   1,2-Diacyl-sn-glycerol (dihexadec-9-enoyl, n-C16:1) + ATP → ADP + H+ + 1,2-dihexadec-9-enoyl-sn-glycerol 3-phosphate  (cytosol)
   Genes: WP_031525905.1

49. Acyl-(acyl carrier protein):phosphate acyltransferase (C18:0) (ACPPAT180)
   H+ + Octadecanoyl-ACP (n-C18:0ACP) + Phosphate → Acyl carrier protein + Octadecanoyl-phosphate (n-C18:0)  (cytosol)
   Genes: WP_031528862.1

50. Acyl-phosphate:glycerol-3-phosphate acyltransferase (C18:0) (APG3PAT180)
   Glycerol 3-phosphate + Octadecanoyl-phosphate (n-C18:0) → 1-octadecanoyl-sn-glycerol 3-phosphate + H+ + Phosphate  (cytosol)
   Genes: WP_031529581.1

51. 1-octadecanoyl-sn-glycerol 3-phosphate O-acyltransferase (n-C18:0) (AGPAT180), EC 2.3.1.51
   1-octadecanoyl-sn-glycerol 3-phosphate + Octadecanoyl-ACP (n-C18:0ACP) → Acyl carrier protein + 1,2-dioctadecanoyl-sn-glycerol 3-phosphate  (cytosol)
   Genes: WP_031530100.1

52. CDP-diacylglycerol synthetase (n-C18:0) (DASYN180), EC 2.7.7.41
   CTP + H+ + 1,2-dioctadecanoyl-sn-glycerol 3-phosphate → CDP-1,2-dioctadecanoylglycerol + Diphosphate  (cytosol)
   Genes: WP_031528718.1

53. Phosphatidylserine syntase (n-C18:0) (PSSA180), EC 2.7.8.8
   CDP-1,2-dioctadecanoylglycerol + L-Serine → CMP + H+ + Phosphatidylserine (dioctadecanoyl, n-C18:0)  (cytosol)
   Genes: WP_031525619.1

54. Phosphatidylserine decarboxylase (n-C18:0) (PSD180), EC 4.1.1.65
   H+ + Phosphatidylserine (dioctadecanoyl, n-C18:0) → CO2 + Phosphatidylethanolamine (dioctadecanoyl, n-C18:0)  (cytosol)
   Genes: WP_031528526.1

55. Acyl-(acyl carrier protein):phosphate acyltransferase (C18:1) (ACPPAT181)
   H+ + Cis-octadec-11-enoyl-[acyl-carrier protein] (n-C18:1) + Phosphate → Acyl carrier protein + Octadecanoyl-phosphate (n-C18:1)  (cytosol)
   Genes: WP_031528862.1

56. Acyl-phosphate:glycerol-3-phosphate acyltransferase (C18:1) (APG3PAT181)
   Glycerol 3-phosphate + Octadecanoyl-phosphate (n-C18:1) → 1-octadec-11-enoyl-sn-glycerol 3-phosphate + H+ + Phosphate  (cytosol)
   Genes: WP_031529581.1

57. 1-octadec-7-enoyl-sn-glycerol 3-phosphate O-acyltransferase (n-C18:1) (AGPAT181), EC 2.3.1.51
   1-octadec-11-enoyl-sn-glycerol 3-phosphate + Cis-octadec-11-enoyl-[acyl-carrier protein] (n-C18:1) → Acyl carrier protein + 1,2-dioctadec-11-enoyl-sn-glycerol 3-phosphate  (cytosol)
   Genes: WP_031530100.1

58. CDP-diacylglycerol synthetase (n-C18:1) (DASYN181), EC 2.7.7.41
   CTP + H+ + 1,2-dioctadec-11-enoyl-sn-glycerol 3-phosphate → CDP-1,2-dioctadec-11-enoylglycerol + Diphosphate  (cytosol)
   Genes: WP_031528718.1

59. Phosphatidylserine syntase (n-C18:1) (PSSA181), EC 2.7.8.8
   CDP-1,2-dioctadec-11-enoylglycerol + L-Serine → CMP + H+ + Phosphatidylserine (dioctadec-11-enoyl, n-C18:1)  (cytosol)
   Genes: WP_031525619.1

60. Phosphatidylserine decarboxylase (n-C18:1) (PSD181), EC 4.1.1.65
   H+ + Phosphatidylserine (dioctadec-11-enoyl, n-C18:1) → CO2 + Phosphatidylethanolamine (dioctadec-11-enoyl, n-C18:1)  (cytosol)
   Genes: WP_031528526.1

61. Phosphatidate phosphatase (n-C18:1) (PAPA181)
   H2O + 1,2-dioctadec-11-enoyl-sn-glycerol 3-phosphate → 1,2-Diacyl-sn-glycerol (dioctadec-11-enoyl, n-C18:1) + Phosphate  (cytosol)

62. Diacylglycerol kinase (n-C18:1) (DAGK181)
   1,2-Diacyl-sn-glycerol (dioctadec-11-enoyl, n-C18:1) + ATP → ADP + H+ + 1,2-dioctadec-11-enoyl-sn-glycerol 3-phosphate  (cytosol)
   Genes: WP_031525905.1

63. Diacylglycerol kinase (n-C18:0) (DAGK180)
   1,2-Diacyl-sn-glycerol (dioctadecanoyl, n-C18:0) + ATP → ADP + H+ + 1,2-dioctadecanoyl-sn-glycerol 3-phosphate  (cytosol)
   Genes: WP_031525905.1

64. Glycerophosphodiester phosphodiesterase (Glycerophosphoethanolamine) (GPDDA2), EC 3.1.4.46
   Sn-Glycero-3-phosphoethanolamine + H2O → Ethanolamine + Glycerol 3-phosphate + H+  (cytosol)
   Genes: WP_031525608.1 or WP_031526798.1 or WP_031529459.1 or WP_051664141.1 or WP_084165833.1 or WP_084165834.1

65. Glycerol-3-phosphate dehydrogenase (NAD) (G3PD1), EC 1.1.1.94
   Glycerol 3-phosphate + NAD+ ⇌ Dihydroxyacetone phosphate + H+ + NADH  (cytosol)
   Genes: WP_031528423.1 or WP_031529345.1 or WP_084165654.1

66. Glycerophosphodiester phosphodiesterase (Glycerophosphoglycerol) (GPDDA4), EC 3.1.4.46
   Glycerophosphoglycerol + H2O → Glycerol + Glycerol 3-phosphate + H+  (cytosol)
   Genes: WP_031525608.1 or WP_031526798.1 or WP_031529459.1 or WP_051664141.1 or WP_084165833.1

67. Phosphatidate phosphatase (periplasmic, n-C18:0) (PAPA180pp)
   H2O + 1,2-dioctadecanoyl-sn-glycerol 3-phosphate → 1,2-Diacyl-sn-glycerol (dioctadecanoyl, n-C18:0) + Phosphate  (periplasm)

68. Phosphatidylglycerol phosphate phosphatase (periplasm, n-C16:0) (PGPP160pp), EC 3.1.3.27
   H2O + Phosphatidylglycerophosphate (dihexadecanoyl, n-C16:0) → Phosphatidylglycerol (dihexadecanoyl, n-C16:0) + Phosphate  (periplasm)

69. Phospholipase A2 (phosphatidylglycerol, n-C16:0) (periplasm) (PLIPA2G160pp)
   H2O + Phosphatidylglycerol (dihexadecanoyl, n-C16:0) → 1-Acyl-sn-glycero-3-phosphoglycerol (n-C16:0) + H+ + Hexadecanoate (n-C16:0)  (periplasm)

70. Lysophospholipase L1 (2-acylglycerophosphoglycerol, n-C16:0) (periplasm) (LPLIPAL1G160pp)
   1-Acyl-sn-glycero-3-phosphoglycerol (n-C16:0) + H2O → Glycerophosphoglycerol + H+ + Hexadecanoate (n-C16:0)  (periplasm)
   Genes: WP_031527538.1

71. Phospholipase A1 (phosphatidylglycerol, n-C12:0) (periplasm) (PLIPA1G120pp)
   H2O + Phosphatidylglycerol (didodecanoyl, n-C12:0) → 2-Acyl-sn-glycero-3-phosphoglycerol (n-C12:0) + Dodecanoate (n-C12:0) + H+  (periplasm)

72. Phospholipase A1 (phosphatidylglycerol, n-C14:1) (periplasm) (PLIPA1G141pp)
   H2O + Phosphatidylglycerol (ditetradec-7-enoyl, n-C14:1) → 2-Acyl-sn-glycero-3-phosphoglycerol (n-C14:1) + H+ + Tetradecenoate (n-C14:1)  (periplasm)

73. Phospholipase A1 (phosphatidylglycerol, n-C16:1) (periplasm) (PLIPA1G161pp)
   H2O + Phosphatidylglycerol (dihexadec-9-enoyl, n-C16:1) → 2-Acyl-sn-glycero-3-phosphoglycerol (n-C16:1) + H+ + Hexadecenoate (n-C16:1)  (periplasm)

74. Phospholipase A1 (phosphatidylglycerol, n-C18:0) (periplasm) (PLIPA1G180pp)
   H2O + Phosphatidylglycerol (dioctadecanoyl, n-C18:0) → 2-Acyl-sn-glycero-3-phosphoglycerol (n-C18:0) + H+ + Octadecanoate (n-C18:0)  (periplasm)

75. Phospholipase A1 (phosphatidylglycerol, n-C18:1) (periplasm) (PLIPA1G181pp)
   H2O + Phosphatidylglycerol (dioctadec-11-enoyl, n-C18:1) → 2-Acyl-sn-glycero-3-phosphoglycerol (n-C18:1) + H+ + Octadecenoate (n-C18:1)  (periplasm)

76. Phospholipase A2 (phosphatidate, n-C12:0) (periplasm) (PLIPA2A120pp), EC 3.1.1.4
   H2O + 1,2-didodecanoyl-sn-glycerol 3-phosphate → 1-dodecanoyl-sn-glycerol 3-phosphate + Dodecanoate (n-C12:0) + H+  (periplasm)

77. Lysophospholipase L1 (2-acylglycerophosphotidate, n-C12:0) (periplasm) (LPLIPAL1A120pp), EC 3.1.1.5
   1-dodecanoyl-sn-glycerol 3-phosphate + H2O → Dodecanoate (n-C12:0) + Glycerol 3-phosphate + H+  (periplasm)
   Genes: WP_031527538.1

78. Phospholipase A2 (phosphatidate, n-C14:0) (periplasm) (PLIPA2A140pp), EC 3.1.1.4
   H2O + 1,2-ditetradecanoyl-sn-glycerol 3-phosphate → 1-tetradecanoyl-sn-glycerol 3-phosphate + H+ + Tetradecanoate (n-C14:0)  (periplasm)

79. Lysophospholipase L1 (2-acylglycerophosphotidate, n-C14:0) (periplasm) (LPLIPAL1A140pp), EC 3.1.1.5
   1-tetradecanoyl-sn-glycerol 3-phosphate + H2O → Glycerol 3-phosphate + H+ + Tetradecanoate (n-C14:0)  (periplasm)
   Genes: WP_031527538.1

80. Phospholipase A2 (phosphatidate, n-C14:1) (periplasm) (PLIPA2A141pp), EC 3.1.1.4
   H2O + 1,2-ditetradec-7-enoyl-sn-glycerol 3-phosphate → 1-tetradec-7-enoyl-sn-glycerol 3-phosphate + H+ + Tetradecenoate (n-C14:1)  (periplasm)

81. Lysophospholipase L1 (2-acylglycerophosphotidate, n-C14:1) (periplasm) (LPLIPAL1A141pp), EC 3.1.1.5
   1-tetradec-7-enoyl-sn-glycerol 3-phosphate + H2O → Glycerol 3-phosphate + H+ + Tetradecenoate (n-C14:1)  (periplasm)
   Genes: WP_031527538.1

82. Phospholipase A2 (phosphatidate, n-C16:0) (periplasm) (PLIPA2A160pp), EC 3.1.1.4
   H2O + 1,2-dihexadecanoyl-sn-glycerol 3-phosphate → 1-hexadecanoyl-sn-glycerol 3-phosphate + H+ + Hexadecanoate (n-C16:0)  (periplasm)

83. Lysophospholipase L1 (2-acylglycerophosphotidate, n-C16:0) (periplasm) (LPLIPAL1A160pp), EC 3.1.1.5
   1-hexadecanoyl-sn-glycerol 3-phosphate + H2O → Glycerol 3-phosphate + H+ + Hexadecanoate (n-C16:0)  (periplasm)
   Genes: WP_031527538.1

84. Phospholipase A2 (phosphatidate, n-C16:1) (periplasm) (PLIPA2A161pp)
   H2O + 1,2-dihexadec-9-enoyl-sn-glycerol 3-phosphate → 1-hexadec-9-enoyl-sn-glycerol 3-phosphate + H+ + Hexadecenoate (n-C16:1)  (periplasm)

85. Lysophospholipase L1 (2-acylglycerophosphotidate, n-C16:1) (periplasm) (LPLIPAL1A161pp)
   1-hexadec-9-enoyl-sn-glycerol 3-phosphate + H2O → Glycerol 3-phosphate + H+ + Hexadecenoate (n-C16:1)  (periplasm)
   Genes: WP_031527538.1

86. Phospholipase A2 (phosphatidate, n-C18:0) (periplasm) (PLIPA2A180pp), EC 3.1.1.4
   H2O + 1,2-dioctadecanoyl-sn-glycerol 3-phosphate → 1-octadecanoyl-sn-glycerol 3-phosphate + H+ + Octadecanoate (n-C18:0)  (periplasm)

87. Lysophospholipase L1 (2-acylglycerophosphotidate, n-C18:0) (periplasm) (LPLIPAL1A180pp), EC 3.1.1.5
   1-octadecanoyl-sn-glycerol 3-phosphate + H2O → Glycerol 3-phosphate + H+ + Octadecanoate (n-C18:0)  (periplasm)
   Genes: WP_031527538.1

88. Phospholipase A2 (phosphatidate, n-C18:1) (periplasm) (PLIPA2A181pp)
   H2O + 1,2-dioctadec-11-enoyl-sn-glycerol 3-phosphate → 1-octadec-11-enoyl-sn-glycerol 3-phosphate + H+ + Octadecenoate (n-C18:1)  (periplasm)

89. Lysophospholipase L1 (2-acylglycerophosphotidate, n-C18:1) (periplasm) (LPLIPAL1A181pp)
   1-octadec-11-enoyl-sn-glycerol 3-phosphate + H2O → Glycerol 3-phosphate + H+ + Octadecenoate (n-C18:1)  (periplasm)
   Genes: WP_031527538.1

90. Phospholipase A2 (phosphatidylethanolamine, n-C12:0) (periplasm) (PLIPA2E120pp)
   H2O + Phosphatidylethanolamine (didodecanoyl, n-C12:0) → 1-Acyl-sn-glycero-3-phosphoethanolamine (n-C12:0) + Dodecanoate (n-C12:0) + H+  (periplasm)

91. Lysophospholipase L1 (2-acylglycerophosphoethanolamine, n-C12:0) (periplasm) (LPLIPAL1E120pp)
   1-Acyl-sn-glycero-3-phosphoethanolamine (n-C12:0) + H2O → Dodecanoate (n-C12:0) + Sn-Glycero-3-phosphoethanolamine + H+  (periplasm)
   Genes: WP_031527538.1

92. Phospholipase A2 (phosphatidylethanolamine, n-C14:0) (periplasm) (PLIPA2E140pp)
   H2O + Phosphatidylethanolamine (ditetradecanoyl, n-C14:0) → 1-Acyl-sn-glycero-3-phosphoethanolamine (n-C14:0) + H+ + Tetradecanoate (n-C14:0)  (periplasm)

93. Lysophospholipase L1 (2-acylglycerophosphoethanolamine, n-C14:0) (periplasm) (LPLIPAL1E140pp)
   1-Acyl-sn-glycero-3-phosphoethanolamine (n-C14:0) + H2O → Sn-Glycero-3-phosphoethanolamine + H+ + Tetradecanoate (n-C14:0)  (periplasm)
   Genes: WP_031527538.1

94. Phospholipase A2 (phosphatidylethanolamine, n-C14:1) (periplasm) (PLIPA2E141pp)
   H2O + Phosphatidylethanolamine (ditetradec-7-enoyl, n-C14:1) → 1-Acyl-sn-glycero-3-phosphoethanolamine (n-C14:1) + H+ + Tetradecenoate (n-C14:1)  (periplasm)

95. Lysophospholipase L1 (2-acylglycerophosphoethanolamine, n-C14:1) (periplasm) (LPLIPAL1E141pp)
   1-Acyl-sn-glycero-3-phosphoethanolamine (n-C14:1) + H2O → Sn-Glycero-3-phosphoethanolamine + H+ + Tetradecenoate (n-C14:1)  (periplasm)
   Genes: WP_031527538.1

96. Phospholipase A2 (phosphatidylethanolamine, n-C16:0) (periplasm) (PLIPA2E160pp)
   H2O + Phosphatidylethanolamine (dihexadecanoyl, n-C16:0) → 1-Acyl-sn-glycero-3-phosphoethanolamine (n-C16:0) + H+ + Hexadecanoate (n-C16:0)  (periplasm)

97. Lysophospholipase L1 (2-acylglycerophosphoethanolamine, n-C16:0) (periplasm) (LPLIPAL1E160pp)
   1-Acyl-sn-glycero-3-phosphoethanolamine (n-C16:0) + H2O → Sn-Glycero-3-phosphoethanolamine + H+ + Hexadecanoate (n-C16:0)  (periplasm)
   Genes: WP_031527538.1

98. Phospholipase A2 (phosphatidylethanolamine, n-C16:1) (periplasm) (PLIPA2E161pp)
   H2O + Phosphatidylethanolamine (dihexadec-9enoyl, n-C16:1) → 1-Acyl-sn-glycero-3-phosphoethanolamine (n-C16:1) + H+ + Hexadecenoate (n-C16:1)  (periplasm)

99. Lysophospholipase L1 (2-acylglycerophosphoethanolamine, n-C16:1) (periplasm) (LPLIPAL1E161pp)
   1-Acyl-sn-glycero-3-phosphoethanolamine (n-C16:1) + H2O → Sn-Glycero-3-phosphoethanolamine + H+ + Hexadecenoate (n-C16:1)  (periplasm)
   Genes: WP_031527538.1

100. Phospholipase A2 (phosphatidylethanolamine, n-C18:0) (periplasm) (PLIPA2E180pp)
   H2O + Phosphatidylethanolamine (dioctadecanoyl, n-C18:0) → 1-Acyl-sn-glycero-3-phosphoethanolamine (n-C18:0) + H+ + Octadecanoate (n-C18:0)  (periplasm)

101. Lysophospholipase L1 (2-acylglycerophosphoethanolamine, n-C18:0) (periplasm) (LPLIPAL1E180pp)
   1-Acyl-sn-glycero-3-phosphoethanolamine (n-C18:0) + H2O → Sn-Glycero-3-phosphoethanolamine + H+ + Octadecanoate (n-C18:0)  (periplasm)
   Genes: WP_031527538.1

102. Phospholipase A2 (phosphatidylethanolamine, n-C18:1) (periplasm) (PLIPA2E181pp)
   H2O + Phosphatidylethanolamine (dioctadec-11-enoyl, n-C18:1) → 1-Acyl-sn-glycero-3-phosphoethanolamine (n-C18:1) + H+ + Octadecenoate (n-C18:1)  (periplasm)

103. Lysophospholipase L1 (2-acylglycerophosphoethanolamine, n-C18:1) (periplasm) (LPLIPAL1E181pp)
   1-Acyl-sn-glycero-3-phosphoethanolamine (n-C18:1) + H2O → Sn-Glycero-3-phosphoethanolamine + H+ + Octadecenoate (n-C18:1)  (periplasm)
   Genes: WP_031527538.1

104. Phospholipase A2 (phosphatidylglycerol, n-C14:0) (periplasm) (PLIPA2G140pp)
   H2O + Phosphatidylglycerol (ditetradecanoyl, n-C14:0) → 1-Acyl-sn-glycero-3-phosphoglycerol (n-C14:0) + H+ + Tetradecanoate (n-C14:0)  (periplasm)

105. Lysophospholipase L1 (2-acylglycerophosphoglycerol, n-C14:0) (periplasm) (LPLIPAL1G140pp)
   1-Acyl-sn-glycero-3-phosphoglycerol (n-C14:0) + H2O → Glycerophosphoglycerol + H+ + Tetradecanoate (n-C14:0)  (periplasm)
   Genes: WP_031527538.1